A pathway in Pan troglodytes.


Also drawn, without a connecting line: TRAF1; BLK; PATR-DQB1; PTPN22 {R620W, -1123G>C}; IL6ST; CD40; CIITA; STAT4; PADI4 {C17336144T}; CTLA4; FCRL3; CCR6; SLC22A4; CD244; IRF5; PHF19; IL2RA; ITGAV

Members (18): FCRL3, PHF19, PTPN22, CIITA, TRAF1, SLC22A4, PATR-DQB1, PADI4, IL6ST, STAT4, BLK, CD40, CD244, IRF5, CTLA4, CCR6, IL2RA, ITGAV

Pathway name: Genes associated with the development of rheumatoid arthritis
Organism: Pan troglodytes. WikiPathways WP5033.
This pathway was inferred from Homo sapiens pathway WP5033.gpml (WP5033_r141760) with a 94.0% conversion rate.
Classified as: B cell; disease pathway; rheumatoid arthritis; T cell

Some initial seed info about rheumatoid arthritis and the four genes that may be involved in the disease. Of these, the cited literature is not clear about the role (if any) of PADI4.

Linked pathways: Chronic inflammation; Citrullination
Diagram labels: B cells; Cytokines; Other; T cells
Notes on components:
- PHF19: rs1953126 associated with RA
- IL2RA: rs1953126 associated with RA
- ITGAV: rs1953126 associated with RA
Literature for components:
- FCRL3: PMID 18087673
- PTPN22 {R620W, -1123G>C}: PMID 15208781, 16175503
- CIITA: PMID 15821736
- TRAF1: PMID 25167330
- SLC22A4: PMID 18087673
- PATR-DQB1: PMID 17010589, 2446635
- PADI4 {C17336144T}: PMID 15731287, 12833157, 15485997
- IL6ST: PMID 25167330
- STAT4: PMID 25167330
- BLK: PMID 25167330
- CD40: PMID 25167330
- CD244: PMID 25167330
- IRF5: PMID 25167330
- CTLA4: PMID 25167330
- CCR6: PMID 25167330
References:
- Swanberg M et al. (2005) MHC2TA is associated with differential MHC molecule expression and susceptibility to rheumatoid arthritis, multiple sclerosis and myocardial infarction. Nat Genet. PMID 15821736
- Klareskog L et al. (2006) Genes, environment and immunity in the development of rheumatoid arthritis. Curr Opin Immunol. PMID 17010589
- Barton A et al. (2005) Investigation of polymorphisms in the PADI4 gene in determining severity of inflammatory polyarthritis. Ann Rheum Dis. PMID 15731287
- van Oene M et al. (2005) Association of the lymphoid tyrosine phosphatase R620W variant with rheumatoid arthritis, but not Crohn's disease, in Canadian populations. Arthritis Rheum. PMID 15986374
- Gregersen PK (2005) Pathways to gene identification in rheumatoid arthritis: PTPN22 and beyond. Immunol Rev. PMID 15790351
- Firestein GS (2014) The disease formerly known as rheumatoid arthritis. Arthritis Res Ther. PMID 25167330
- Suzuki A et al. (2003) Functional haplotypes of PADI4, encoding citrullinating enzyme peptidylarginine deiminase 4, are associated with rheumatoid arthritis. Nat Genet. PMID 12833157
- Viken MK et al. (2007) The PTPN22 promoter polymorphism -1123G>C association cannot be distinguished from the 1858C>T association in a Norwegian rheumatoidarthritis material. Tissue Antigens. PMID 17661906
- Caponi L et al. (2005) A family based study shows no association between rheumatoid arthritis and the PADI4 gene in a white French population. Ann Rheum Dis. PMID 15485997
- Takata Y et al. (2008) Replication of reported genetic associations of PADI4, FCRL3, SLC22A4 and RUNX1 genes with rheumatoid arthritis: results of an independent Japanese population and evidence from meta-analysis of East Asian studies. J Hum Genet. PMID 18087673
- Silman AJ et al. (1993) Twin concordance rates for rheumatoid arthritis: results from a nationwide study. Br J Rheumatol. PMID 8402000
- Carlton VE et al. (2005) PTPN22 genetic variation: evidence for multiple variants associated with rheumatoid arthritis. Am J Hum Genet. PMID 16175503
- Gregersen PK et al. (1987) The shared epitope hypothesis. An approach to understanding the molecular genetics of susceptibility to rheumatoid arthritis. Arthritis Rheum. PMID 2446635
- Begovich AB et al. (2004) A missense single-nucleotide polymorphism in a gene encoding a protein tyrosine phosphatase (PTPN22) is associated with rheumatoid arthritis. Am J Hum Genet. PMID 15208781